MapMan bin: Cytoskeleton organisation > nuclear dynamics > nuclear movement > SUN-WIP cytoskeleton-nucleoskeleton-linker complex > inner nuclear envelope component Cter-SUN
Species: Marchantia polymorpha
Database: MapMan bin assignment (MapMan store resource 538)
Identifier: 20.4.2.1.1
Parent bin: Cytoskeleton organisation > nuclear dynamics > nuclear movement > SUN-WIP cytoskeleton-nucleoskeleton-linker complex

Genes assigned to this bin (1):
- mapoly0147s0033
